EMBL GEMs Derxia lacustris HL 12: Transport, Outer Membrane
Organism: Derxia lacustris HL 12
22 reactions and 9 genes.
The model file names no subsystems; reactions are grouped by the subsystem or pathway that their identifiers have in BiGG, VMH, KEGG or MetaCyc, so a group may be only a fragment of its pathway.

- 1,4-alpha-D-glucan [extracellular space] → 1,4-alpha-D-glucan [periplasm]. 1,4-alpha-D-glucan transport via diffusion (extracellular to periplasm) irreversible (EC 2.4.1.161), encoded by WP_085316484.1.
- 3,4-Dihydroxybenzoate [extracellular space] ⇌ 3,4-Dihydroxybenzoate [periplasm]. 3,4DHBZt2, no gene assigned.
- 4-Hydroxybenzoate [extracellular space] ⇌ 4-Hydroxybenzoate [periplasm]. 4-Hydroxybenzoate transport (extracellular), encoded by WP_085315807.1.
- Benzaldehyde [periplasm] ⇌ Benzaldehyde [extracellular space]. Benzaldehyde transport via diffusion (Extra-organism to periplasm), encoded by WP_085315807.1.
- Benzoate [extracellular space] ⇌ Benzoate [periplasm]. Benzoate transport via diffusion (extracellular to periplasm), encoded by WP_085315807.1.
- Choline sulfate [extracellular space] ⇌ Choline sulfate [periplasm]. CHOLS LPAREN ex RPAREN, encoded by WP_085315617.1.
- Chromate [extracellular space] ⇌ Chromate [periplasm]. Cromate transport via diffusion (extracellular to periplasm), encoded by WP_085315807.1.
- Fe-enterobactin [extracellular space] + H+ [periplasm] → H+ [cytosol] + Fe-enterobactin [periplasm]. Fe-enterobactin transport via ton system (extracellular), no gene assigned.
- Ferulate [extracellular space] ⇌ Ferulate [periplasm]. Ferulate transport via diffusion  extracellular to periplasm, no gene assigned.
- Guanine [extracellular space] ⇌ Guanine [periplasm]. Guanine transport via diffusion (extracellular to periplasm), encoded by WP_085315807.1.
- 4-Hydroxyphenylacetate [extracellular space] ⇌ 4-Hydroxyphenylacetate [periplasm]. 4-hydroxyphenylacetate transport via diffusion (extracellular to periplasm), encoded by WP_085316631.1.
- Isobutyrate [extracellular space] ⇌ Isobutyrate [periplasm]. Isobutyrate transport via diffusion (extracellular to periplasm), encoded by WP_085315807.1.
- KDO(2)-lipid IV(A) [periplasm] → KDO(2)-lipid IV(A) [extracellular space]. KDO(2)-lipid IV A transport via vector (periplasm to extracellular), no gene assigned.
- Maltose [extracellular space] → Maltose [periplasm]. MaltoseMaltotriose transport via diffusion (extracellular to periplasm) irreversible, encoded by WP_085316484.1.
- M-Xylene [extracellular space] ⇌ M-Xylene [periplasm]. Xylt1, no gene assigned.
- P-methyltoluene [extracellular space] ⇌ P-methyltoluene [periplasm]. P Xylt1, no gene assigned.
- H+ [periplasm] + Salmochelin-S4-Fe-III [extracellular space] → H+ [cytosol] + Salmochelin-S4-Fe-III [periplasm]. Salmochelin S4 Fe III transport via ton system extracellular, no gene assigned.
- Toluene [extracellular space] ⇌ Toluene [periplasm]. Toluene  outer membrane porin transport, encoded by WP_085315807.1 or WP_085316652.1.
- Novobiocin [extracellular space] ⇌ Novobiocin [periplasm]. Novobiocin transport via diffusion (extracellular to periplasm), spontaneous (no gene).
- H+ [periplasm] + Novobiocin [periplasm] → H+ [cytosol] + Novobiocin [extracellular space]. Novobiocin transport via TolC system, encoded by (WP_085315165.1 and WP_085315439.1 and WP_085315471.1) or (WP_085315165.1 and WP_085315439.1 and WP_085315702.1).
- Rifampin [extracellular space] ⇌ Rifampin [periplasm]. Rifampin transport via diffusion (extracellular to periplasm), spontaneous (no gene).
- H+ [periplasm] + Rifampin [periplasm] → H+ [cytosol] + Rifampin [extracellular space]. Rifampin transport via TolC system, encoded by (WP_085315165.1 and WP_085315439.1 and WP_085315471.1) or (WP_085315165.1 and WP_085315439.1 and WP_085315702.1).